Organism: Hordeum vulgare subsp. vulgare. Proteins placed by automatic annotation (unreviewed entries).

Sub-pathway: CDP-diacylglycerol from sn-glycerol 3-phosphate
Step 1 of 3: glycerol-3-phosphate 1-O-acyltransferase (EC 2.3.1.15). Genes: F2E5J5
  sn-glycerol 3-phosphate + an acyl-CoA = a 1-acyl-sn-glycero-3-phosphate + CoA [RHEA:15325]
Step 2 of 3: 1-acylglycerol-3-phosphate O-acyltransferase (EC 2.3.1.51). Genes: F2CPX3, LOC123443355 (A0A8I6X4P0)
  a 1-acyl-sn-glycero-3-phosphate + an acyl-CoA = a 1,2-diacyl-sn-glycero-3-phosphate + CoA [RHEA:19709]
Step 3 of 3: phosphatidate cytidylyltransferase (EC 2.7.7.41). Genes: F2DGS4, F2DJK5, F2DSD3, F2E1S6, F2EBE0, LOC123426172 (A0A8I6WCL0), LOC123401434 (A0A8I6YR93)
  a 1,2-diacyl-sn-glycero-3-phosphate + CTP + H(+) = a CDP-1,2-diacyl-sn-glycerol + diphosphate [RHEA:16229]

Not placed at a step:
Other members. Genes: F2DNW5, LOC123444451 (A0A8I6X3L8), LOC123451990 (A0A8I6XV26), LOC123451853 (A0A8I7B4A1)

Pathway: CDP-diacylglycerol biosynthesis (phospholipid metabolism) in Hordeum vulgare subsp. vulgare.
